# Cell cycle organisation > mitosis and meiosis > meiotic recombination > meiotic double strand break initiation > meiotic topoisomerase-VI complex > component b/MTOP6b

Organism: Ceratophyllum demersum
Source: MapMan bin assignment (PLAZA 5.0)

Genes assigned to this bin (2):
- CDE07G0681
- CDE06G0043

Identifier: 13.3.5.2.1.2
Parent bin: Cell cycle organisation > mitosis and meiosis > meiotic recombination > meiotic double strand break initiation > meiotic topoisomerase-VI complex
